# obesity pathway

Organism: Sus scrofa
Source: Rat Genome Database Pathway Ontology annotations
Evidence codes: ISO sequence orthology

Obesity, usually defined as 20% or more excess body weight, constitutes a major public health problem and an independent risk factor for a number of conditions such as hypertension and diabetes. Deregulation of energy homeostasis, of various metabolic and signaling pathways, genetic and environmental aspects, all can contribute to the development of an obese state.

Genes annotated directly (9):
- AGRP (agouti related neuropeptide): ISO PMID:15189116
- CD40LG (CD40 ligand): ISO PMID:21817098
- LEPR (leptin receptor): ISO PMID:17229951
- MC4R (melanocortin 4 receptor): ISO PMID:15189116
- PCSK1 (proprotein convertase subtilisin/kexin type 1): ISO PMID:11874690
- POMC (proopiomelanocortin): ISO PMID:15189116
- PRLH (prolactin releasing hormone): ISO PMID:15854142
- PRLHR (prolactin releasing hormone receptor): ISO PMID:15854142
- SDC1 (syndecan 1): ISO PMID:15189116

Identifier: PW:0000540
Synonyms: obesity disease pathway
Parent terms: is a nutritional disorder pathway
